# Protein homeostasis > proteolysis > metallopeptidase activities > carboxypeptidase activities > M14-class carboxypeptidase

Organism: Petunia axillaris
Source: MapMan bin assignment (PLAZA 5.0)

Genes assigned to this bin (1):
- Peaxi162Scf00893g00037

Identifier: 19.4.5.7.1
Parent bin: Protein homeostasis > proteolysis > metallopeptidase activities > carboxypeptidase activities
